Organism: Globisporangium ultimum DAOM BR144. Proteins placed by automatic annotation (unreviewed entries).

Sub-pathway: thiamine diphosphate from thiamine
Step 1 of 1: thiamine diphosphokinase (EC 2.7.6.2). Genes: PYU1_G011439 (K3X2L5)
  thiamine + ATP = thiamine diphosphate + AMP + H(+) [RHEA:11576]

Sub-pathway: thiamine phosphate from 4-amino-2-methyl-5-diphosphomethylpyrimidine and 4-methyl-5-(2-phosphoethyl)-thiazole
Step 1 of 1: thiamine phosphate synthase (EC 2.5.1.3). Genes: PYU1_G005220 (K3WJT9)
  2-[(2R,5Z)-2-carboxy-4-methylthiazol-5(2H)-ylidene]ethyl phosphate + 4-amino-2-methyl-5-(diphosphooxymethyl)pyrimidine + 2 H(+) = thiamine phosphate + CO2 + diphosphate [RHEA:47844]
  2-(2-carboxy-4-methylthiazol-5-yl)ethyl phosphate + 4-amino-2-methyl-5-(diphosphooxymethyl)pyrimidine + 2 H(+) = thiamine phosphate + CO2 + diphosphate [RHEA:47848]
  4-methyl-5-(2-phosphooxyethyl)-thiazole + 4-amino-2-methyl-5-(diphosphooxymethyl)pyrimidine + H(+) = thiamine phosphate + diphosphate [RHEA:22328]

Not placed at a step:
Member. Genes: PYU1_G003407 (K3WEM6)
  N(6)-(pyridoxal phosphate)-L-lysyl-[4-amino-5-hydroxymethyl-2-methylpyrimidine phosphate synthase] + L-histidyl-[4-amino-5-hydroxymethyl-2-methylpyrimidine phosphate synthase] + 2 Fe(3+) + 4 H2O = L-lysyl-[4-amino-5-hydroxymethyl-2-methylpyrimidine phosphate synthase] + (2S)-2-amino-5-hydroxy-4-oxopentanoyl-[4-amino-5-hydroxymethyl-2-methylpyrimidine phosphate synthase] + 4-amino-2-methyl-5-(phosphooxymethyl)pyrimidine + 3-oxopropanoate + 2 Fe(2+) + 2 H(+) [RHEA:65756]

Pathway: thiamine diphosphate biosynthesis (cofactor biosynthesis) in Globisporangium ultimum DAOM BR144.
